Organism: Drosophila yakuba. Proteins placed by automatic annotation (unreviewed entries).

Member: purine-nucleoside phosphorylase (EC 2.4.2.1). Genes: Dyak\GE23544 (Dyak_GE23544, B4PUZ5)
  a purine D-ribonucleoside + phosphate = a purine nucleobase + alpha-D-ribose 1-phosphate [RHEA:19805]
Member: purine-nucleoside phosphorylase (EC 2.4.2.1). Genes: Dyak\GE21703 (Dyak_GE21703, B4PDE2)
  inosine + phosphate = alpha-D-ribose 1-phosphate + hypoxanthine [RHEA:27646]
  guanosine + phosphate = alpha-D-ribose 1-phosphate + guanine [RHEA:13233]
  2'-deoxyguanosine + phosphate = 2-deoxy-alpha-D-ribose 1-phosphate + guanine [RHEA:27738]
  2'-deoxyinosine + phosphate = 2-deoxy-alpha-D-ribose 1-phosphate + hypoxanthine [RHEA:27750]
Member: purine-nucleoside phosphorylase (EC 2.4.2.1). Genes: Dyak\GE11540 (Dyak_GE11540, B4P9S1), Dyak\GE21703 (Dyak_GE21703, A0A0R1E1P1)
  inosine + phosphate = alpha-D-ribose 1-phosphate + hypoxanthine [RHEA:27646]
  guanosine + phosphate = alpha-D-ribose 1-phosphate + guanine [RHEA:13233]
  2'-deoxyinosine + phosphate = 2-deoxy-alpha-D-ribose 1-phosphate + hypoxanthine [RHEA:27750]
  2'-deoxyguanosine + phosphate = 2-deoxy-alpha-D-ribose 1-phosphate + guanine [RHEA:27738]

Pathway: purine nucleoside salvage (purine metabolism) in Drosophila yakuba.
